Sphingolipid metabolism in Synchytrium microbalum

Class: Lipid metabolism. Proteins placed by automatic annotation (unreviewed entries).

Other members. Genes: SmJEL517_g05154 (A0A507C0P2)
